# Valine, leucine and isoleucine degradation - Trinickia violacea
KEGG pathway tvl00280
Organism: Trinickia violacea (Prokaryotes > Bacteria > Betaproteobacteria > Trinickia)
Derived from the reference map by orthology, which does not show that the pathway is active here.
Only part of this genome's gene assignments is listed here.
Class: Metabolism > Amino acid metabolism

Leucine degradation, leucine => acetoacetate + acetyl-CoA (module M00036, complete in this genome)
1. L-Leucine <=> 4-Methyl-2-oxopentanoate. L-Leucine + 2-Oxoglutarate <=> 4-Methyl-2-oxopentanoate + L-Glutamate (R01090, EC 2.6.1.42). Catalysed by branched-chain amino acid aminotransferase: FAZ95_03640.
2. 4-Methyl-2-oxopentanoate + Enzyme N6-(lipoyl)lysine => [Dihydrolipoyllysine-residue (2-methylpropanoyl)transferase] S-(3-methylbutanoyl)dihydrolipoyllysine. 4-Methyl-2-oxopentanoate + Thiamin diphosphate <=> 3-Methyl-1-hydroxybutyl-ThPP + CO2 (R07601, EC 1.2.4.4). Catalysed by 2-oxoisovalerate dehydrogenase E1 component subunit alpha: pdhA (FAZ95_31275); 2-oxoisovalerate dehydrogenase E1 component: FAZ95_17855. Then: 3-Methyl-1-hydroxybutyl-ThPP + Enzyme N6-(lipoyl)lysine <=> [Dihydrolipoyllysine-residue (2-methylpropanoyl)transferase] S-(3-methylbutanoyl)dihydrolipoyllysine + Thiamin diphosphate (R07602, EC 1.2.4.4). Catalysed by 2-oxoisovalerate dehydrogenase E1 component subunit alpha: pdhA; 2-oxoisovalerate dehydrogenase E1 component: FAZ95_17855.
3. [Dihydrolipoyllysine-residue (2-methylpropanoyl)transferase] S-(3-methylbutanoyl)dihydrolipoyllysine => 3-Methylbutanoyl-CoA + Enzyme N6-(dihydrolipoyl)lysine. 3-Methylbutanoyl-CoA + Enzyme N6-(dihydrolipoyl)lysine <=> CoA + [Dihydrolipoyllysine-residue (2-methylpropanoyl)transferase] S-(3-methylbutanoyl)dihydrolipoyllysine (R04097, EC 2.3.1.168). Catalysed by 2-oxoisovalerate dehydrogenase E2 component (dihydrolipoyl transacylase): FAZ95_31285.
4. Enzyme N6-(dihydrolipoyl)lysine => Enzyme N6-(lipoyl)lysine. Enzyme N6-(dihydrolipoyl)lysine + NAD+ <=> Enzyme N6-(lipoyl)lysine + NADH + H+ (R07618, EC 1.8.1.4). Catalysed by dihydrolipoyl dehydrogenase: lpdA (FAZ95_08515), FAZ95_10595, lpdA (FAZ95_12695).
5. From the product of step 3: 3-Methylbutanoyl-CoA => 3-Methylcrotonyl-CoA. 3-Methylbutanoyl-CoA + FAD <=> 3-Methylcrotonyl-CoA + FADH2 (R04095, EC 1.3.8.7). Catalysed by acyl-CoA dehydrogenase: FAZ95_13550, FAZ95_14910.
6. 3-Methylcrotonyl-CoA => 3-Methylglutaconyl-CoA. ATP + 3-Methylcrotonyl-CoA + HCO3- <=> ADP + Orthophosphate + 3-Methylglutaconyl-CoA (R04138, EC 6.4.1.4). Catalysed by 3-methylcrotonyl-CoA carboxylase beta subunit: FAZ95_29990.
7. 3-Methylglutaconyl-CoA <=> (S)-3-Hydroxy-3-methylglutaryl-CoA. (S)-3-Hydroxy-3-methylglutaryl-CoA <=> 3-Methylglutaconyl-CoA + H2O (R02085, EC 4.2.1.18). Catalysed by methylglutaconyl-CoA hydratase: FAZ95_29995.
8. (S)-3-Hydroxy-3-methylglutaryl-CoA => Acetoacetate. (S)-3-Hydroxy-3-methylglutaryl-CoA <=> Acetyl-CoA + Acetoacetate (R01360, EC 4.1.3.4). Catalysed by hydroxymethylglutaryl-CoA lyase: FAZ95_01680, FAZ95_22140, FAZ95_22940, FAZ95_31445.

Further reactions
  3-Methyl-2-oxobutanoic acid + Thiamin diphosphate => 2-Methyl-1-hydroxypropyl-ThPP. 3-Methyl-2-oxobutanoic acid + Thiamin diphosphate <=> 2-Methyl-1-hydroxypropyl-ThPP + CO2 (R07599, EC 1.2.4.4). Catalysed by 2-oxoisovalerate dehydrogenase E1 component subunit alpha: pdhA; 2-oxoisovalerate dehydrogenase E1 component: FAZ95_17855.
  2-Methyl-1-hydroxypropyl-ThPP + Enzyme N6-(lipoyl)lysine <=> [Dihydrolipoyllysine-residue (2-methylpropanoyl)transferase] S-(2-methylpropanoyl)dihydrolipoyllysine + Thiamin diphosphate (R07600, EC 1.2.4.4). Catalysed by 2-oxoisovalerate dehydrogenase E1 component subunit alpha: pdhA; 2-oxoisovalerate dehydrogenase E1 component: FAZ95_17855.
  (S)-3-Methyl-2-oxopentanoic acid + Thiamin diphosphate => 2-Methyl-1-hydroxybutyl-ThPP. (S)-3-Methyl-2-oxopentanoic acid + Thiamin diphosphate <=> 2-Methyl-1-hydroxybutyl-ThPP + CO2 (R07603, EC 1.2.4.4). Catalysed by 2-oxoisovalerate dehydrogenase E1 component subunit alpha: pdhA; 2-oxoisovalerate dehydrogenase E1 component: FAZ95_17855.
  Enzyme N6-(lipoyl)lysine + 2-Methyl-1-hydroxybutyl-ThPP => [Dihydrolipoyllysine-residue (2-methylpropanoyl)transferase] S-(2-methylbutanoyl)dihydrolipoyllysine + Thiamin diphosphate. 2-Methyl-1-hydroxybutyl-ThPP + Enzyme N6-(lipoyl)lysine <=> [Dihydrolipoyllysine-residue (2-methylpropanoyl)transferase] S-(2-methylbutanoyl)dihydrolipoyllysine + Thiamin diphosphate (R07604, EC 1.2.4.4). Catalysed by 2-oxoisovalerate dehydrogenase E1 component subunit alpha: pdhA; 2-oxoisovalerate dehydrogenase E1 component: FAZ95_17855.
  [Dihydrolipoyllysine-residue (2-methylpropanoyl)transferase] S-(2-methylbutanoyl)dihydrolipoyllysine => (S)-2-Methylbutanoyl-CoA + Enzyme N6-(dihydrolipoyl)lysine. (S)-2-Methylbutanoyl-CoA + Enzyme N6-(dihydrolipoyl)lysine <=> CoA + [Dihydrolipoyllysine-residue (2-methylpropanoyl)transferase] S-(2-methylbutanoyl)dihydrolipoyllysine (R03174, EC 2.3.1.168). Catalysed by 2-oxoisovalerate dehydrogenase E2 component (dihydrolipoyl transacylase): FAZ95_31285.
  (S)-2-Methylbutanoyl-CoA => 2-Methylbut-2-enoyl-CoA. (S)-2-Methylbutanoyl-CoA + Acceptor <=> 2-Methylbut-2-enoyl-CoA + Reduced acceptor (R03172, EC 1.3.8.1, 1.3.8.7). Catalysed by butyryl-CoA dehydrogenase: FAZ95_01735; acyl-CoA dehydrogenase: FAZ95_13550, FAZ95_14910.
  2-Methylbut-2-enoyl-CoA => (2S,3S)-3-Hydroxy-2-methylbutanoyl-CoA. (2S,3S)-3-Hydroxy-2-methylbutanoyl-CoA <=> 2-Methylbut-2-enoyl-CoA + H2O (R04204, EC 4.2.1.17). Catalysed by enoyl-CoA hydratase: FAZ95_19400.
  2-Methylacetoacetyl-CoA => Propanoyl-CoA + Acetyl-CoA. Propanoyl-CoA + Acetyl-CoA <=> CoA + 2-Methylacetoacetyl-CoA (R00927, EC 2.3.1.16). Catalysed by acetyl-CoA acyltransferase: FAZ95_02715.
  Acetyl-CoA <=> Acetoacetyl-CoA. 2 Acetyl-CoA <=> CoA + Acetoacetyl-CoA (R00238, EC 2.3.1.16, 2.3.1.9). Catalysed by acetyl-CoA C-acetyltransferase: FAZ95_01745, FAZ95_10080, FAZ95_10110, FAZ95_10170, FAZ95_11220, FAZ95_12600, FAZ95_14900, FAZ95_15125, FAZ95_16985, FAZ95_29270; acetyl-CoA acyltransferase: FAZ95_02715.
  [Dihydrolipoyllysine-residue (2-methylpropanoyl)transferase] S-(2-methylpropanoyl)dihydrolipoyllysine => 2-Methylpropanoyl-CoA + Enzyme N6-(dihydrolipoyl)lysine. 2-Methylpropanoyl-CoA + Enzyme N6-(dihydrolipoyl)lysine <=> CoA + [Dihydrolipoyllysine-residue (2-methylpropanoyl)transferase] S-(2-methylpropanoyl)dihydrolipoyllysine (R02662, EC 2.3.1.168). Catalysed by 2-oxoisovalerate dehydrogenase E2 component (dihydrolipoyl transacylase): FAZ95_31285.
  2-Methylpropanoyl-CoA => 2-Methylprop-2-enoyl-CoA. 2-Methylpropanoyl-CoA + Acceptor <=> 2-Methylprop-2-enoyl-CoA + Reduced acceptor (R02661, EC 1.3.8.1, 1.3.8.7). Catalysed by butyryl-CoA dehydrogenase: FAZ95_01735; acyl-CoA dehydrogenase: FAZ95_13550, FAZ95_14910.
  2-Methylprop-2-enoyl-CoA => (S)-3-Hydroxyisobutyryl-CoA. 2-Methylprop-2-enoyl-CoA + H2O <=> (S)-3-Hydroxyisobutyryl-CoA (R04224, EC 4.2.1.17). Catalysed by enoyl-CoA hydratase: FAZ95_19400.
  (S)-Methylmalonate semialdehyde => Methylmalonate. (S)-Methylmalonate semialdehyde + NAD+ + H2O <=> Methylmalonate + NADH + H+ (R03869, EC 1.2.1.3). Catalysed by aldehyde dehydrogenase (NAD+): FAZ95_05080, FAZ95_20605, FAZ95_22735, FAZ95_25575, FAZ95_32860.
  3-Methylcrotonyl-CoA <=> 3-Hydroxyisovaleryl-CoA. 3-Hydroxyisovaleryl-CoA <=> 3-Methylcrotonyl-CoA + H2O (R04137, EC 4.2.1.17). Catalysed by enoyl-CoA hydratase: FAZ95_19400.
  L-Valine <=> 3-Methyl-2-oxobutanoic acid. L-Valine + 2-Oxoglutarate <=> 3-Methyl-2-oxobutanoic acid + L-Glutamate (R01214, EC 2.6.1.42). Catalysed by branched-chain amino acid aminotransferase: FAZ95_03640.
  2-Methyl-3-oxopropanoate => Propanoyl-CoA. 2-Methyl-3-oxopropanoate + CoA + NAD+ <=> Propanoyl-CoA + CO2 + NADH + H+ (R00922, EC 1.2.1.27). Catalysed by malonate-semialdehyde dehydrogenase (acetylating) / methylmalonate-semialdehyde dehydrogenase: FAZ95_21660, FAZ95_28070, FAZ95_32565.
  L-Isoleucine <=> (S)-3-Methyl-2-oxopentanoic acid. L-Isoleucine + 2-Oxoglutarate <=> (S)-3-Methyl-2-oxopentanoic acid + L-Glutamate (R02199, EC 2.6.1.42). Catalysed by branched-chain amino acid aminotransferase: FAZ95_03640.
  L-3-Aminoisobutanoate <=> (S)-Methylmalonate semialdehyde. L-Alanine + (S)-Methylmalonate semialdehyde <=> Pyruvate + L-3-Aminoisobutanoate (R04187, EC 2.6.1.18). Catalysed by beta-alanine--pyruvate transaminase: FAZ95_17050, FAZ95_22155.

Modules complete in this genome
  Leucine degradation, leucine => acetoacetate + acetyl-CoA (M00036)
